Hematopoietic cell lineage - Mirounga angustirostris (Northern elephant seal)
KEGG pathway mano04640
Organism: Mirounga angustirostris (Northern elephant seal) (Eukaryotes > Animals > Mammals > Carnivora)
Derived from the reference map by orthology, which does not show that the pathway is active here.
Only part of this genome's gene assignments is listed here.
Class: Organismal Systems > Immune system

Genes
  DNTT (123845531): DNA nucleotidylexotransferase [K00977; EC 2.7.7.31]
  CD38 (123848703): ADP-ribosyl cyclase 1 [K01242; EC 3.2.2.6, 2.4.99.20]
  MME (123863691): neprilysin [K01389; EC 3.4.24.11]
  TNF (123836918): tumor necrosis factor superfamily, member 2 [K03156]
  CD55 (123846070): decay accelerating factor [K04006]
  CD59 (123857249): CD59 antigen [K04008]
  IL1R1 (123851443): interleukin 1 receptor type I [K04386]
  IL1R2 (123851442): interleukin 1 receptor type II [K04387]
  CD14 (123857184): monocyte differentiation antigen CD14 [K04391]
  IL1B (123851068): interleukin 1 beta [K04519]
  123854141: interleukin 3 [K04736]
  IL3RA (123843961): interleukin 3 receptor alpha [K04737]
  IL6R (123845740): interleukin 6 receptor [K05055]
  IL11RA (123849740): interleukin 11 receptor alpha [K05056]
  CSF3R (123859785): granulocyte colony-stimulating factor receptor [K05061]
  CSF2RA (123843950): granulocyte-macrophage colony-stimulating factor receptor alpha [K05066]
  IL5RA (123834745): interleukin 5 receptor alpha [K05067]
  IL2RA (123840559): interleukin 2 receptor alpha [K05068]
  IL4R (123844573): interleukin 4 receptor [K05071]
  IL7R (123833818): interleukin 7 receptor [K05072]
  123840628: interleukin 9 receptor [K05073]
  EPOR (123834844): erythropoietin receptor [K05079]
  CSF1R (123863409): macrophage colony-stimulating factor 1 receptor [K05090; EC 2.7.10.1]
  KIT (123848561): proto-oncogene tyrosine-protein kinase Kit [K05091; EC 2.7.10.1]
  FLT3 (123839188): fms-related tyrosine kinase 3 [K05092; EC 2.7.10.1]
  IL6 (123836050): interleukin 6 [K05405]
  IL11 (123841665): interleukin 11 [K05417]
  CSF2 (123852408): granulocyte-macrophage colony-stimulating factor [K05427]
  IL5 (123856200): interleukin 5 [K05428]
  IL4 (123852453): interleukin 4 [K05430]
  IL7 (123858958): interleukin 7 [K05431]
  EPO (123842985): erythropoietin [K05437]
  CSF1 (123859285): macrophage colony-stimulating factor 1 [K05453]
  FLT3LG (123855861): fms-related tyrosine kinase 3 ligand [K05454]
  KITLG (123843452): KIT ligand [K05461]
  CD44 (123857235): CD44 antigen [K06256]
  CD36 (123835636): CD36 antigen [K06259]
  GP5 (123834552): platelet glycoprotein V [K06260]
  GP1BA (123854583): platelet glycoprotein Ib alpha chain [K06261]
  GP1BB (123852805): platelet glycoprotein Ib beta chain [K06262]
  GP9 (123864028): platelet glycoprotein IX [K06263]
  123845832: T-cell surface glycoprotein CD1a-like [K06448]
  CD2 (123858259): T-cell surface glycoprotein CD2 [K06449]
  123856581: T-cell surface glycoprotein CD3 delta chain [K06450]
  123857766: T-cell surface glycoprotein CD3 gamma chain [K06452]
  123844020: T-cell surface glycoprotein CD4 [K06454]
  CD8A (123850750): T-cell surface glycoprotein CD8 alpha chain [K06458]
  ITGAM (123844674): integrin alpha M [K06461]
  CD19 (123844584): B-lymphocyte antigen CD19 [K06465]
  CD22 (123855555): CD22 antigen [K06467]
  123855922: myeloid cell surface antigen CD33-like [K06473]
  ITGA2B (123853925): integrin alpha 2B [K06476]
  ITGA1 (123835579): integrin alpha 1 [K06480]
  ITGA2 (123863698): integrin alpha 2 [K06481]
  ITGA3 (123854111): integrin alpha 3 [K06482]
  ITGA4 (123839055): integrin alpha 4 [K06483]
  ITGA5 (123843675): integrin alpha 5 [K06484]
  ITGA6 (123839295): integrin alpha 6 [K06485]
  ITGB3 (123853895): integrin beta 3 [K06493]
  FCGR1A (123859168): high affinity immunoglobulin gamma Fc receptor I [K06498]
  TFRC (123863477): transferrin receptor [K06503]
  123847517: glycophorin A [K06575]
  THPO (123834572): thrombopoietin [K06854]
  ANPEP (123860883): aminopeptidase N [K11140; EC 3.4.11.2]
